Penicillium chrysogenum genome-scale model (ModelSEED/ModelSEEDDatabase): genome-scale metabolic model of Penicillium chrysogenum
File iAL1006.xml in the GitHub repository ModelSEED/ModelSEEDDatabase.
This is a reconstruction of the biochemical network of the filamentous fungi Penicillium chrysogenum.
Technical notes:The compartments included here have no volume defined; there are no reliable estimates available for those volumes yet.There are no kinetic functions defined for the reactions because this model only represents the chemical structure of the network (stoichiometry).Reactions for uptake and excretion are defined for some of the metabolites. All uptake reactions are constrained to zero flux and all excretion reactions are unconstrained.All genes are assigned to the cytosol. This has no physiological meaning, but it is necessary for the structure of the model.
The compartments included here have no volume defined; there are no reliable estimates available for those volumes yet.
There are no kinetic functions defined for the reactions because this model only represents the chemical structure of the network (stoichiometry).
Reactions for uptake and excretion are defined for some of the metabolites. All uptake reactions are constrained to zero flux and all excretion reactions are unconstrained.
All genes are assigned to the cytosol. This has no physiological meaning, but it is necessary for the structure of the model.
This SBML representation of the Penicillium chrysogenum metabolic network is made available under the Creative Commons Attribution-Share Alike 3.0 Unported Licence (see www.creativecommons.org).

The model has 1660 reactions, 2429 metabolites and 0 genes. Metabolites by compartment: cytosol 1762, mitochondria 242, boundary 160, extracellular 160, peroxisome 105.

Subsystems (reactions, genes):
- Exchange reactions: 156, 0
- Fatty acid transfer reactions: 116, 0
- Transport, plasma membrane: 114, 0
- Transport, mitochondrial membrane: 79, 0
- Purine metabolism: 73, 0
- Phenylalanine, tyrosine and tryptophan biosynthesis: 48, 0
- Pyrimidine metabolism: 44, 0
- Transport, peroxisomal membrane: 38, 0
- Fatty acid elongation in cytosol (even): 37, 0
- Mitochondrial beta oxidation (even): 36, 0
- Transport, plasma membrane (non-carrier mediated): 33, 0
- Starch and sucrose metabolism: 32, 0
- Sphingolipid metabolism: 32, 0
- Arginine and proline metabolism: 30, 0
- Aminoacyl-tRNA biosynthesis: 30, 0
- Tricarboxylic acid cycle and glyoxylate/dicarboxylate metabolism: 29, 0
- Fatty acid elongation in cytosol (uneven): 29, 0
- Mitochondrial beta oxidation (uneven): 28, 0
- Reactions with no subsystem: 28, 0
- Glycolysis / Gluconeogenesis: 26, 0
- Glycerophospholipid metabolism: 26, 0
- Cysteine and methionine metabolism: 25, 0
- Pyruvate metabolism: 24, 0
- Folate biosynthesis: 24, 0
- Peroxisomal beta oxidation (even): 24, 0
- Glycine, serine and threonine metabolism: 23, 0
- Valine, leucine and isoleucine degradation: 21, 0
- Alanine, aspartate and glutamate metabolism: 20, 0
- Penicillin biosynthesis: 20, 0
- Peroxisomal beta oxidation (uneven): 20, 0
- Pentose phosphate pathway: 19, 0
- Amino sugar and nucleotide sugar metabolism: 19, 0
- Galactose metabolism: 18, 0
- Fructose and mannose metabolism: 17, 0
- Steroid biosynthesis: 17, 0
- Oxidative phosphorylation: 16, 0
- Pentose and glucuronate interconversions: 16, 0
- Glycerolipid metabolism: 16, 0
- Porphyrin and chlorophyll metabolism: 16, 0
- Transport, peroxisomal membrane (non-carrier mediated): 16, 0
- Valine, leucine and isoleucine biosynthesis: 14, 0
- Formation of biomass: 14, 0
- Terpenoid backbone biosynthesis: 11, 0
- Propanoate metabolism: 10, 0
- Nicotinate and nicotinamide metabolism: 10, 0
- Biotin metabolism: 10, 0
- Riboflavin metabolism: 10, 0
- Histidine metabolism: 10, 0
- Lysine metabolism: 10, 0
- Sulfur metabolism: 10, 0
- Pantothenate and CoA biosynthesis: 9, 0
- Vitamin B6 metabolism: 9, 0
- Ubiquinone and other terpenoid-quinone biosynthesis: 9, 0
- Inositol phosphate metabolism: 9, 0
- Transport, mitochondrial membrane (non-carrier mediated): 9, 0
- Glutathione metabolism: 8, 0
- Fatty acid biosynthesis: 8, 0
- Thiamine metabolism: 7, 0
- beta-Alanine metabolism: 7, 0
- Nitrogen metabolism: 7, 0
- Methane metabolism: 6, 0
- Phenylalanine metabolism: 6, 0
- Artificial reactions: 5, 0
- Exchange reactions (artificial): 5, 0
- Taurine and hypotaurine metabolism: 3, 0
- Tryptophan metabolism: 3, 0
- Butanoate metabolism: 2, 0
- Glutamate and glutamine metabolism: 2, 0
- Tyrosine metabolism: 2, 0

Biomass reaction biomass formation: 0.04 amino acid pool [cytosol] + 104 ATP [cytosol] + 0.25 cellwall [cytosol] + 0.0001 cofactors [cytosol] + 0.01 deoxyribonucleic acids [cytosol] + 0.005 glycerides and free fatty acids [cytosol] + 104 H2O [cytosol] + 1e-05 other lipids [cytosol] + 0.45 protein [cytosol] + 0.08 ribonucleic acids [cytosol] + 0.01 sterol esters [cytosol] + 0.035 phospholipids [extracellular] => 104 ADP [cytosol] + biomass [cytosol] + 104 phosphate [cytosol]